# Insulin signaling pathway - Cinclus cinclus (white-throated dipper)
KEGG pathway ccic04910
Organism: Cinclus cinclus (white-throated dipper) (Eukaryotes > Animals > Birds > Passeriformes)
Projected from a reference pathway through KEGG orthologs, so not all of it need apply to this organism.
Only part of this genome's gene assignments is listed here.
Class: Organismal Systems > Endocrine system

Insulin binding to its receptor results in the tyrosine phosphorylation of insulin receptor substrates (IRS) by the insulin receptor tyrosine kinase (INSR). This allows association of IRSs with the regulatory subunit of phosphoinositide 3-kinase (PI3K). PI3K activates 3-phosphoinositide-dependent protein kinase 1 (PDK1), which activates Akt, a serine kinase. Akt in turn deactivates glycogen synthase kinase 3 (GSK-3), leading to activation of glycogen synthase (GYS) and thus glycogen synthesis. Activation of Akt also results in the translocation of GLUT4 vesicles from their intracellular pool to the plasma membrane, where they allow uptake of glucose into the cell. Akt also leads to mTOR-mediated activation of protein synthesis by eIF4 and p70S6K. The translocation of GLUT4 protein is also elicited through the CAP/Cbl/TC10 pathway, once Cbl is phosphorylated by INSR. Other signal transduction proteins interact with IRS including GRB2. GRB2 is part of the cascade including SOS, RAS, RAF and MEK that leads to activation of mitogen-activated protein kinase (MAPK) and mitogenic responses in the form of gene transcription. SHC is another substrate of INSR. When tyrosine phosphorylated, SHC associates with GRB2 and can thus activate the RAS/MAPK pathway independently of IRS-1.

## Interactions and regulation (reference wiring, genes placed by orthology)
Key: -> activation, -| inhibition, => induced expression, =| repressed expression, --- binding, -+- dissociation, ..> indirect effect, -/- lost interaction, ... state change.
SORBS1 --- FLOT2/FLOT1
RAPGEF1 --- CBL/CBLB
RAPGEF1 -> RHOQ
CRKL/CRK -> RHOQ
EXOC7 --- RHOQ
SOCS1 group (SOCS1, SOCS2, SOCS3, SOCS4) -| INSR (dephosphorylation)
INSR -> SH2B2; CBL/CBLB; SHC1 group (SHC1, SHC2, SHC3, SHC4); IRS1/IRS4/IRS2 (phosphorylation)
SH2B2 -> CBL/CBLB (inhibition)
IRS1/IRS4/IRS2 -> GRB2; PIK3CB group (PIK3CB, PIK3CA, PIK3CD, PIK3R3, PIK3R2, PIK3R1)
PIK3CB group -> PRKCZ/PRKCI; PDPK1; the complex of RPTOR + MTOR via Phosphatidylinositol-3,4,5-trisphosphate
PRKCZ/PRKCI ..> SREBF1
SREBF1 -> ACACA/ACACB; FASN; HK3 group (HK3, GCK, 134046293 [HK], 134046294 [HK], 134054619 [HK]) (indirect effect)
PDPK1 -> AKT3/AKT1; RPS6KB2/RPS6KB1 (phosphorylation)
PDPK1 -> PRKCZ/PRKCI (phosphorylation)
AKT3/AKT1 -> PDE3B; the complex of RPTOR + MTOR (phosphorylation)
AKT3/AKT1 -| FOXO1; GSK3B; TSC2 (phosphorylation)
AKT3/AKT1 ..> PPP1CB group (PPP1CB, PPP1CA, PPP1CC, PPP1R3A, PPP1R3B, PPP1R3C, PPP1R3D, 134048113 [PPP1R3], 134054687 [PPP1R3])
GSK3B -| GYS2 (phosphorylation)
GYS2 -> Starch
FOXO1 -+- PPARGC1A
FOXO1 => G6PC2/G6PC1/G6PC3; 134056432 [FBP]/134056467 [FBP]; PCK1
PPP1CB group -| PHKG1 group (PHKG1, CALM2, CALM1, PHKA2, PHKB, PHKA1, 134043293 [CALM]) (dephosphorylation)
PPP1CB group -> GYS2 (dephosphorylation)
PHKG1 group -> PYGB/PYGL (phosphorylation)
PYGB/PYGL -| Starch
PDE3B -| 3',5'-Cyclic AMP
3',5'-Cyclic AMP -> PRKACB group (PRKACB, PRKAR2B, PRKAR2A, PRKAR1B, PRKAR1A)
the complex of RPTOR + MTOR -> RPS6KB2/RPS6KB1 (phosphorylation)
the complex of RPTOR + MTOR -| EIF4EBP1 (phosphorylation)
EIF4EBP1 -| EIF4E/EIF4E2/EIF4E1B
RPS6KB2/RPS6KB1 -> RPS6
GRB2 -> SOS1/SOS2
SOS1/SOS2 -> HRAS/KRAS/NRAS
HRAS/KRAS/NRAS -> BRAF/RAF1
BRAF/RAF1 -> MAP2K1/MAP2K2 (phosphorylation)
MAP2K1/MAP2K2 -> MAPK1 (phosphorylation)
MAPK1 -> MKNK1/MKNK2 (phosphorylation)
MKNK1/MKNK2 -> EIF4E/EIF4E2/EIF4E1B (phosphorylation)
SHC1 group -> GRB2
PTPN1 -| INSR; IRS1/IRS4/IRS2 (dephosphorylation)
INPPL1/134049978 [SHIP2] -| Phosphatidylinositol-3,4,5-trisphosphate
INPP5A -| Phosphatidylinositol-3,4,5-trisphosphate
PRKAA2 group (PRKAA2, PRKAA1, PRKAB2, PRKAB1, PRKAG3, PRKAG2, PRKAG1) -| ACACA/ACACB (phosphorylation)
INS -> INSR
MAPK10/MAPK8/MAPK9 -| IRS1/IRS4/IRS2 (phosphorylation)
IKBKB -| IRS1/IRS4/IRS2 (phosphorylation)
PTPRF -| INSR; IRS1/IRS4/IRS2 (dephosphorylation)
PTPRF ..> SHC1 group
the complex of TSC2 + TSC1 -| RHEB
RHEB -> the complex of RPTOR + MTOR

## Genes
FASN (134051898): (RefSeq) fatty acid synthase [K00665; EC 2.3.1.85]
PYGB (134042316): (RefSeq) glycogen phosphorylase, brain form isoform X1 [K00688; EC 2.4.1.1]
PYGL (134045319): (RefSeq) glycogen phosphorylase, liver form [K00688; EC 2.4.1.1]
GYS2 (134042975): (RefSeq) glycogen [starch] synthase, liver [K00693; EC 2.4.1.11]
134046293: hexokinase-1 isoform X1 [K00844; EC 2.7.1.1]
134046294: hexokinase HKDC1-like isoform X1 [K00844; EC 2.7.1.1]
HK3 (134049848): (RefSeq) hexokinase-3 [K00844; EC 2.7.1.1]
134054619: hexokinase-2 isoform X1 [K00844; EC 2.7.1.1]
PHKG1 (134052411): (RefSeq) phosphorylase b kinase gamma catalytic chain, skeletal muscle/heart isoform [K00871; EC 2.7.11.19]
PIK3CB (134047620): (RefSeq) phosphatidylinositol 4,5-bisphosphate 3-kinase catalytic subunit beta isoform [K00922; EC 2.7.1.153]
PIK3CA (134047947): (RefSeq) phosphatidylinositol 4,5-bisphosphate 3-kinase catalytic subunit alpha isoform [K00922; EC 2.7.1.153]
PIK3CD (134052955): (RefSeq) phosphatidylinositol 4,5-bisphosphate 3-kinase catalytic subunit delta isoform isoform X1 [K00922; EC 2.7.1.153]
G6PC2 (134047358): (RefSeq) glucose-6-phosphatase 2 [K01084; EC 3.1.3.9]
G6PC1 (134053150): (RefSeq) glucose-6-phosphatase catalytic subunit 1 isoform X1 [K01084; EC 3.1.3.9]
G6PC3 (134053220): (RefSeq) glucose-6-phosphatase 3 [K01084; EC 3.1.3.9]
INPP5A (134046192): (RefSeq) inositol polyphosphate-5-phosphatase A isoform X1 [K01106; EC 3.1.3.56]
PCK1 (134051393): (RefSeq) phosphoenolpyruvate carboxykinase, cytosolic [GTP] [K01596; EC 4.1.1.32]
ACACB (134051117): (RefSeq) acetyl-CoA carboxylase 2 isoform X1 [K01946; EC 6.4.1.2, 6.3.4.14, 2.1.3.15]
CALM2 (134042664): calmodulin [K02183]
134043293: calmodulin [K02183]
CALM1 (134045631): calmodulin [K02183]
PIK3R3 (134046964): phosphoinositide-3-kinase regulatory subunit alpha/beta/delta [K02649]
PIK3R2 (134054260): phosphoinositide-3-kinase regulatory subunit alpha/beta/delta [K02649]
PIK3R1 (134057041): phosphoinositide-3-kinase regulatory subunit alpha/beta/delta [K02649]
HRAS (134044786): GTPase HRas [K02833]
RPS6 (134056978): small subunit ribosomal protein S6e [K02991]
GSK3B (134058271): (RefSeq) glycogen synthase kinase-3 beta isoform X1 [K03083; EC 2.7.11.26]
SOS1 (134042793): son of sevenless [K03099]
SOS2 (134045816): son of sevenless [K03099]
EIF4E (134044041): translation initiation factor 4E [K03259]
EIF4E2 (134047633): translation initiation factor 4E [K03259]
EIF4E1B (134049587): translation initiation factor 4E [K03259]
134056432: fructose-1,6-bisphosphatase 1 [K03841; EC 3.1.3.11]
134056467: fructose-1,6-bisphosphatase isozyme 2 [K03841; EC 3.1.3.11]
PRKACB (134046983): (RefSeq) cAMP-dependent protein kinase catalytic subunit beta isoform X1 [K04345; EC 2.7.11.11]
GRB2 (134051937): growth factor receptor-bound protein 2 [K04364]
BRAF (134043488): (RefSeq) serine/threonine-protein kinase B-raf isoform X1 [K04365; EC 2.7.11.1]
RAF1 (134048804): (RefSeq) RAF proto-oncogene serine/threonine-protein kinase isoform X1 [K04366; EC 2.7.11.1]
MAP2K1 (134049356): (RefSeq) dual specificity mitogen-activated protein kinase kinase 1 [K04368; EC 2.7.12.2]
MAP2K2 (134054283): (RefSeq) dual specificity mitogen-activated protein kinase kinase 2 isoform X1 [K04369; EC 2.7.12.2]
MAPK1 (134050762): (RefSeq) mitogen-activated protein kinase 1 [K04371; EC 2.7.11.24]
MKNK1 (134046574): (RefSeq) MAP kinase-interacting serine/threonine-protein kinase 1 [K04372; EC 2.7.11.1]
MKNK2 (134054266): (RefSeq) MAP kinase-interacting serine/threonine-protein kinase 2 [K04372; EC 2.7.11.1]
CRKL (134050933): C-crk adapter molecule crk [K04438]
CRK (134052692): C-crk adapter molecule crk [K04438]
MAPK10 (134044593): (RefSeq) mitogen-activated protein kinase 10 isoform X1 [K04440; EC 2.7.11.24]
MAPK8 (134046418): (RefSeq) mitogen-activated protein kinase 8 isoform X1 [K04440; EC 2.7.11.24]
MAPK9 (134049730): (RefSeq) mitogen-activated protein kinase 9 isoform X1 [K04440; EC 2.7.11.24]
AKT3 (134042645): (RefSeq) RAC-gamma serine/threonine-protein kinase [K04456; EC 2.7.11.1]
AKT1 (134045155): (RefSeq) RAC-alpha serine/threonine-protein kinase [K04456; EC 2.7.11.1]
INS (134045695): insulin [K04526]
INSR (134054555): (RefSeq) insulin receptor isoform X1 [K04527; EC 2.7.10.1]
RPS6KB2 (134045175): (RefSeq) ribosomal protein S6 kinase beta-2 isoform X1 [K04688; EC 2.7.11.1]
RPS6KB1 (134052669): (RefSeq) ribosomal protein S6 kinase beta-1 isoform X1 [K04688; EC 2.7.11.1]
SOCS1 (134050550): suppressor of cytokine signaling 1 [K04694]
SOCS2 (134043281): suppressor of cytokine signaling 2 [K04695]
SOCS3 (134052135): suppressor of cytokine signaling 3 [K04696]
SOCS4 (134045689): suppressor of cytokine signaling 4 [K04697]
CBL (134053546): (RefSeq) E3 ubiquitin-protein ligase CBL isoform X1 [K04707; EC 2.3.2.27]
PRKAR2B (134042886): cAMP-dependent protein kinase regulator [K04739]
PRKAR2A (134048561): cAMP-dependent protein kinase regulator [K04739]
PRKAR1B (134050508): cAMP-dependent protein kinase regulator [K04739]
PRKAR1A (134051906): cAMP-dependent protein kinase regulator [K04739]
PTPRF (134046900): (RefSeq) receptor-type tyrosine-protein phosphatase F [K05695; EC 3.1.3.48]
PTPN1 (134051496): (RefSeq) tyrosine-protein phosphatase non-receptor type 1 [K05696; EC 3.1.3.48]
PRKCI (134047642): (RefSeq) protein kinase C iota type [K06069; EC 2.7.11.13]
SORBS1 (134046376): sorbin and SH3 domain containing protein 1 [K06086]
PPP1CB (134042663): (RefSeq) serine/threonine-protein phosphatase PP1-beta catalytic subunit isoform X1 [K06269; EC 3.1.3.16]
PPP1CA (134044763): (RefSeq) serine/threonine-protein phosphatase PP1-alpha catalytic subunit isoform X1 [K06269; EC 3.1.3.16]
PPP1CC (134050785): (RefSeq) serine/threonine-protein phosphatase PP1-gamma catalytic subunit [K06269; EC 3.1.3.16]
PDPK1 (134050328): (RefSeq) 3-phosphoinositide-dependent protein kinase 1 isoform X1 [K06276; EC 2.7.11.1]
RAPGEF1 (134051619): Rap guanine nucleotide exchange factor 1 [K06277]
SHC1 (134055212): SHC-transforming protein 1 [K06279]
IRS4 (134049969): insulin receptor substrate 2 [K07187]
IRS2 (134058028): insulin receptor substrate 2 [K07187]
PPP1R3A (134043066): protein phosphatase 1 regulatory subunit 3A/B/C/D/E [K07189]
PPP1R3B (134044008): protein phosphatase 1 regulatory subunit 3A/B/C/D/E [K07189]
PPP1R3C (134046318): protein phosphatase 1 regulatory subunit 3A/B/C/D/E [K07189]
134048113: protein phosphatase 1 regulatory subunit 3A/B/C/D/E [K07189]
PPP1R3D (134051508): protein phosphatase 1 regulatory subunit 3A/B/C/D/E [K07189]
134054687: protein phosphatase 1 regulatory subunit 3A/B/C/D/E [K07189]
PHKA2 (134041370): phosphorylase kinase alpha/beta subunit [K07190]
PHKB (134048306): phosphorylase kinase alpha/beta subunit [K07190]
PHKA1 (134049923): phosphorylase kinase alpha/beta subunit [K07190]
FLOT2 (134052567): flotillin [K07192]
FLOT1 (134055819): flotillin [K07192]
SH2B2 (134052624): SH2B adapter protein 2 [K07193]
RHOQ (134042668): Ras homolog gene family, member Q [K07194]
EXOC7 (134051918): exocyst complex component 7 [K07195]
SREBF1 (134050377): sterol regulatory element-binding transcription factor 1 [K07197]
PRKAA2 (134046660): (RefSeq) 5'-AMP-activated protein kinase catalytic subunit alpha-2 [K07198; EC 2.7.11.31]
PRKAA1 (134056393): (RefSeq) 5'-AMP-activated protein kinase catalytic subunit alpha-1 isoform X1 [K07198; EC 2.7.11.31]
PRKAB2 (134046746): 5'-AMP-activated protein kinase, regulatory beta subunit [K07199]
PRKAB1 (134050902): 5'-AMP-activated protein kinase, regulatory beta subunit [K07199]
PRKAG3 (134047230): 5'-AMP-activated protein kinase, regulatory gamma subunit [K07200]
PRKAG2 (134052008): 5'-AMP-activated protein kinase, regulatory gamma subunit [K07200]
PRKAG1 (134054936): 5'-AMP-activated protein kinase, regulatory gamma subunit [K07200]
FOXO1 (134041228): forkhead box protein O1 [K07201]
PPARGC1A (134044280): alpha peroxisome proliferator-activated receptor gamma coactivator 1-alpha [K07202]
MTOR (134052757): (RefSeq) serine/threonine-protein kinase mTOR [K07203; EC 2.7.11.1]
RPTOR (134052067): regulatory associated protein of mTOR [K07204]
EIF4EBP1 (134054683): eukaryotic translation initiation factor 4E binding protein 1 [K07205]
TSC1 (134051660): tuberous sclerosis 1 [K07206]
TSC2 (134050414): tuberous sclerosis 2 [K07207]
RHEB (134044455): Ras homolog enriched in brain [K07208]
IKBKB (134054593): (RefSeq) inhibitor of nuclear factor kappa-B kinase subunit beta isoform X1 [K07209; EC 2.7.11.10]
KRAS (134043476): GTPase KRas [K07827]
NRAS (134054233): GTPase NRas [K07828]
ACACA (134052701): (RefSeq) LOW QUALITY PROTEIN: acetyl-CoA carboxylase 1 [K11262; EC 6.4.1.2, 6.3.4.14, 2.1.3.15]
GCK (134054631): (RefSeq) hexokinase-4 [K12407; EC 2.7.1.2]
PDE3B (134045091): (RefSeq) cGMP-inhibited 3',5'-cyclic phosphodiesterase 3B isoform X1 [K13296; EC 3.1.4.17]
134049978: phosphatidylinositol 3,4,5-trisphosphate 5-phosphatase 2-like [K15909; EC 3.1.3.86]
INPPL1 (134055491): (RefSeq) LOW QUALITY PROTEIN: phosphatidylinositol 3,4,5-trisphosphate 5-phosphatase 2 [K15909; EC 3.1.3.86]
IRS1 (134047776): insulin receptor substrate 1 [K16172]
SHC2 (134054323): SHC-transforming protein 2 [K17447]
SHC3 (134056281): SHC-transforming protein 3 [K17448]
SHC4 (134049091): SHC-transforming protein 4 [K17449]
TBC1D4 (134041273): TBC1 domain family member 4 [K17902]
PRKCZ (134053011): (RefSeq) protein kinase C zeta type isoform X1 [K18952; EC 2.7.11.13]
CBLB (134055677): (RefSeq) E3 ubiquitin-protein ligase CBL-B isoform X1 [K22517; EC 2.3.2.27]
